Glyoxylate and dicarboxylate metabolism - Leuconostoc citreum
KEGG pathway lci00630
Organism: Leuconostoc citreum (Prokaryotes > Bacteria > Bacilli > Leuconostoc)
Genes are placed on KEGG's reference pathway by orthology. The organism may not use every step.
Class: Metabolism > Carbohydrate metabolism

Reactions:
  Acetyl-CoA => Acetoacetyl-CoA. 2 Acetyl-CoA <=> CoA + Acetoacetyl-CoA (R00238, EC 2.3.1.9). Catalysed by acetyl-CoA C-acetyltransferase: fadA (LCK_01703).
  Glyoxylate + L-Glutamate => 2-Oxoglutarate + Glycine. Glycine + 2-Oxoglutarate <=> Glyoxylate + L-Glutamate (R00372, EC 2.6.1.-). Catalysed by 2-aminoadipate transaminase: LCK_00739.
  Glyoxylate => Glycine. L-Alanine + Glyoxylate <=> Pyruvate + Glycine (R00369, EC 2.6.1.-). Catalysed by 2-aminoadipate transaminase: LCK_00739.
  Glycine => L-Serine. 5,10-Methylenetetrahydrofolate + Glycine + H2O <=> Tetrahydrofolate + L-Serine (R00945, EC 2.1.2.1). Catalysed by glycine hydroxymethyltransferase: glyA (LCK_00725).
  Glycine => Ammonia. Glycine + Tetrahydrofolate + NAD+ <=> 5,10-Methylenetetrahydrofolate + Ammonia + CO2 + NADH + H+ (R01221, EC 1.4.1.27). Catalysed by dihydrolipoyl dehydrogenase: lpdA (LCK_00427).
  L-Glutamate => L-Glutamine. ATP + L-Glutamate + Ammonia <=> ADP + Orthophosphate + L-Glutamine (R00253, EC 6.3.1.2). Catalysed by glutamine synthetase: glnA (LCK_01125).
